Carotenoid biosynthesis in Mycobacterium attenuatum
Subsystem of 2341084.3 (emmamglass/ProbioticsAndWomensHealth), a genome-scale metabolic model of Mycobacterium attenuatum. It holds 9 reactions and 9 genes.
The model file names no subsystems; reactions are grouped by the subsystem or pathway that their identifiers have in BiGG, VMH, KEGG or MetaCyc, so a group may be only a fragment of its pathway.
The model names genes by KEGG entries, such as mym:A176_006422. These are probably homologs, not this organism's own genes.

1. Zeaxanthin Glucosyltransferase, EC 2.4.1.276
   Zeaxanthin + 2 UDP-glucose <=> 2 UDP + Zeaxanthin diglucoside  (cytosol)
   Genes: mym:A176_006422 or nwa:Nwat_1333 or mali:EYF70_12380 or abas:ACPOL_6447

2. rxn07647
   beta-Carotene => beta-Isorenieratene + 4 H+  (cytosol)
   Genes: hoh:Hoch_2162

3. rxn07648
   beta-Isorenieratene => 4 H+ + Isorenieratene  (cytosol)
   Genes: hoh:Hoch_2162

4. Prephytoene-Diphosphate Synthase, EC 2.5.1.32, 2.5.1.99
   2 Geranylgeranyl diphosphate => PPi + H+ + Prephytoene diphosphate  (cytosol)
   Genes: noo:FE634_21990 or mkn:MKAN_10475

5. Prephytoene-Diphosphate Synthase, EC 2.5.1.32
   Prephytoene diphosphate <=> 15-cis-Phytoene + PPi + H+  (cytosol)
   Genes: noo:FE634_21990 or mkn:MKAN_10475

6. PSase, EC 2.5.1.32
   Prephytoene diphosphate <=> Phytoene + PPi + H+  (cytosol)
   Genes: noo:FE634_21990 or mkn:MKAN_10475

7. 7,9,7',9'-tetracis-lycopene cis-trans-isomerase, EC 5.2.1.-, 5.2.1.13
   7,9,7',9'-Tetra-cis-lycopene <=> Lycopene  (cytosol)
   Genes: kpl:KPaMU14_09135

8. Lycopene Beta-Cyclase, EC 5.5.1.19
   Lycopene => gamma-Carotene  (cytosol)
   Genes: pei:H9L10_12905

9. rxn07372
   gamma-Carotene => Chlorobactene + 4 H+  (cytosol)
   Genes: hoh:Hoch_2162

Genes: mym:A176_006422, nwa:Nwat_1333, mali:EYF70_12380, abas:ACPOL_6447, hoh:Hoch_2162, noo:FE634_21990, mkn:MKAN_10475, pei:H9L10_12905, kpl:KPaMU14_09135